Organism: Rattus norvegicus (translated from human by orthology)

Regulation collected from pathway and interaction resources:
- Phosphorylation at Ser378 by Cdk1 [PhosphoSite, SIGNOR; PMID 10764745]

Target: F1M0T5
Identifier: F1M0T5